Pathway: Amino sugar and nucleotide sugar metabolism - Ischnura elegans (blue-tailed damselfly)
KEGG pathway iel00520
Organism: Ischnura elegans (blue-tailed damselfly) (Eukaryotes > Animals > Insects > other Insecta)
Projected from a reference pathway through KEGG orthologs, so not all of it need apply to this organism.
Class: Metabolism > Glycan biosynthesis and metabolism

UDP-GlcNAc biosynthesis, eukaryotes, Fru-6P => UDP-GlcNAc (module M00892, complete in this genome)
(1) D-Fructose 6-phosphate => D-Glucosamine 6-phosphate. L-Glutamine + D-Fructose 6-phosphate <=> L-Glutamate + D-Glucosamine 6-phosphate (R00768, EC 2.6.1.16). Catalysed by glutamine---fructose-6-phosphate transaminase (isomerizing): 124160098.
(2) D-Glucosamine 6-phosphate => N-Acetyl-D-glucosamine 6-phosphate. Acetyl-CoA + D-Glucosamine 6-phosphate <=> CoA + N-Acetyl-D-glucosamine 6-phosphate (R02058, EC 2.3.1.4). Catalysed by glucosamine-phosphate N-acetyltransferase: Gnpnat (124168521).
(3) N-Acetyl-D-glucosamine 6-phosphate <=> N-Acetyl-alpha-D-glucosamine 1-phosphate (R08193, EC 5.4.2.3). Catalysed by phosphoacetylglucosamine mutase: nst (124154606).
(4) N-Acetyl-alpha-D-glucosamine 1-phosphate => UDP-N-acetyl-alpha-D-glucosamine. UTP + N-Acetyl-alpha-D-glucosamine 1-phosphate <=> Diphosphate + UDP-N-acetyl-alpha-D-glucosamine (R00416, EC 2.7.7.23). Catalysed by UDP-N-acetylglucosamine/UDP-N-acetylgalactosamine diphosphorylase: LOC124157814 (124157814), mmy (124171004).

UDP-Glc biosynthesis, Glc => UDP-Glc (module M00549, complete in this genome)
(1) alpha-D-Glucose => alpha-D-Glucose 6-phosphate. ATP + alpha-D-Glucose <=> ADP + alpha-D-Glucose 6-phosphate (R01786, EC 2.7.1.1). Catalysed by hexokinase: Hex-A (124155705), LOC124160125 (124160125).
(2) alpha-D-Glucose 6-phosphate <=> D-Glucose 1-phosphate. D-Glucose 1-phosphate <=> alpha-D-Glucose 6-phosphate (R00959, EC 5.4.2.2). Catalysed by phosphoglucomutase: Pgm1 (124166351); phosphoglucomutase / phosphopentomutase: Pgm2a (124157646).
(3) D-Glucose 1-phosphate <=> UDP-glucose. UTP + D-Glucose 1-phosphate <=> Diphosphate + UDP-glucose (R00289, EC 2.7.7.9). Catalysed by UTP--glucose-1-phosphate uridylyltransferase: UGP (124169165).

GDP-Man biosynthesis, Man => GDP-Man (module M01015, complete in this genome)
(1) D-Mannose => D-Mannose 6-phosphate. ATP + D-Mannose <=> ADP + D-Mannose 6-phosphate (R01326, EC 2.7.1.1). Catalysed by hexokinase: Hex-A, LOC124160125.
(2) D-Mannose 6-phosphate <=> D-Mannose 1-phosphate (R01818, EC 5.4.2.8). Catalysed by phosphomannomutase: Pmm2 (124171330).
(3) D-Mannose 1-phosphate <=> GDP-mannose. GTP + D-Mannose 1-phosphate <=> Diphosphate + GDP-mannose (R00885, EC 2.7.7.13). Catalysed by mannose-1-phosphate guanylyltransferase: Gmppb (124166522), Gmppa (124156133).

UDP-Gal biosynthesis, Gal => UDP-Gal (module M00554, complete in this genome)
(1) alpha-D-Galactose => alpha-D-Galactose 1-phosphate. ATP + alpha-D-Galactose <=> ADP + alpha-D-Galactose 1-phosphate (R01092, EC 2.7.1.6). Catalysed by galactokinase: 124161062.
(2) alpha-D-Galactose 1-phosphate <=> UDP-alpha-D-galactose. UDP-glucose + alpha-D-Galactose 1-phosphate <=> D-Glucose 1-phosphate + UDP-alpha-D-galactose (R00955, EC 2.7.7.12). Catalysed by UDPglucose--hexose-1-phosphate uridylyltransferase: Galt (124157011).

UDP-Xyl/L-Ara biosynthesis, UDP-Glc => UDP-Xyl => UDP-L-Ala (module M00997, partly present)
(1) UDP-glucose => UDP-glucuronate. UDP-glucose + H2O + 2 NAD+ <=> UDP-glucuronate + 2 NADH + 2 H+ (R00286, EC 1.1.1.22). Catalysed by UDPglucose 6-dehydrogenase: sgl (124157618).
(2) UDP-glucuronate => UDP-D-xylose. UDP-glucuronate <=> UDP-D-xylose + CO2 (R01384, EC 4.1.1.35). Catalysed by UDP-glucuronate decarboxylase: Uxs (124161091).
(3) UDP-D-xylose <=> UDP-L-arabinose. Reaction R01473. No gene is listed for this step.

Further reactions
- N-Acetyl-alpha-D-galactosamine 1-phosphate <=> UDP-N-acetyl-D-galactosamine. UTP + N-Acetyl-alpha-D-galactosamine 1-phosphate <=> Diphosphate + UDP-N-acetyl-D-galactosamine (R10183, EC 2.7.7.83). Catalysed by UDP-N-acetylglucosamine/UDP-N-acetylgalactosamine diphosphorylase: LOC124157814, mmy.
- N-Acetyl-D-glucosamine => N-Acetyl-D-glucosamine 6-phosphate. ATP + N-Acetyl-D-glucosamine <=> ADP + N-Acetyl-D-glucosamine 6-phosphate (R01201, EC 2.7.1.59). Catalysed by N-acetylglucosamine kinase: Nagk (124153363).
- D-Fructose 6-phosphate <=> D-Mannose 6-phosphate. D-Mannose 6-phosphate <=> D-Fructose 6-phosphate (R00772, EC 5.3.1.8). Catalysed by mannose-6-phosphate isomerase: Mpi (124154039).
- UDP-glucose <=> UDP-alpha-D-galactose (R00291, EC 5.1.3.2). Catalysed by UDP-glucose 4-epimerase: Gale (124155617), LOC124157920 (124157920).
- D-Glucosamine 6-phosphate => D-Fructose 6-phosphate. D-Glucosamine 6-phosphate + H2O <=> D-Fructose 6-phosphate + Ammonia (R00765, EC 3.5.99.6). Catalysed by glucosamine-6-phosphate deaminase: Oscillin (124161887).
- UDP-N-acetyl-alpha-D-glucosamine => Chitin. UDP-N-acetyl-alpha-D-glucosamine + Chitin <=> UDP + Chitin (R02335, EC 2.4.1.16). Catalysed by chitin synthase: kkv (124168854), 124169315, 124169720.
- Chitin => N-Acetyl-D-glucosamine. Chitin + H2O <=> N-Acetyl-D-glucosamine + Chitin (R01206, EC 3.2.1.14). Catalysed by chitinase: LOC124165323 (124165323), LOC124165354 (124165354), LOC124165540 (124165540), LOC124165744 (124165744), LOC124165750 (124165750), LOC124165825 (124165825), LOC124165946 (124165946), Cht7 (124155462), LOC124157383 (124157383), Cht6 (124168860), LOC124169604 (124169604), LOC124159311 (124159311), LOC124160938 (124160938), LOC124160940 (124160940), LOC124160941 (124160941), LOC124160945 (124160945), LOC124160946 (124160946), LOC124163784 (124163784), LOC124153173 (124153173), LOC124164022 (124164022), LOC124164073 (124164073), LOC124164906 (124164906), LOC124164907 (124164907).
- N-Acetyl-D-glucosamine 6-phosphate => D-Glucosamine 6-phosphate. N-Acetyl-D-glucosamine 6-phosphate + H2O <=> D-Glucosamine 6-phosphate + Acetate (R02059, EC 3.5.1.25). Catalysed by N-acetylglucosamine-6-phosphate deacetylase: LOC124162316 (124162316).
- D-Glucosamine => D-Glucosamine 6-phosphate. ATP + D-Glucosamine <=> ADP + D-Glucosamine 6-phosphate (R01961, EC 2.7.1.1). Catalysed by hexokinase: Hex-A, LOC124160125.
- Chitin => Chitobiose. Chitin + H2O <=> Chitobiose + Chitin (R02334, EC 3.2.1.14). Catalysed by chitinase: LOC124165323, LOC124165354, LOC124165540, LOC124165744, LOC124165750, LOC124165825, LOC124165946, Cht7, LOC124157383, Cht6, LOC124169604, LOC124159311, LOC124160938, LOC124160940, LOC124160941, LOC124160945, LOC124160946, LOC124163784, LOC124153173, LOC124164022, LOC124164073, LOC124164906, LOC124164907.
- Chitobiose => N-Acetyl-D-glucosamine. Chitobiose + H2O <=> 2 N-Acetyl-D-glucosamine (R00022, EC 3.2.1.52). Catalysed by hexosaminidase: 124165299, Hexo1 (124163581), 124163835.
- alpha-D-Glucose 6-phosphate <=> beta-D-Fructose 6-phosphate (R02740, EC 5.3.1.9). Catalysed by glucose-6-phosphate isomerase: Pgi (124155409).
- alpha-D-Glucose 6-phosphate <=> D-Fructose 6-phosphate (R13199, EC 5.3.1.9). Catalysed by glucose-6-phosphate isomerase: Pgi.
- GDP-L-fucose <=> GDP-4-dehydro-6-deoxy-D-mannose. GDP-L-fucose + NADP+ <=> GDP-4-dehydro-6-deoxy-D-mannose + NADPH + H+ (R05692, EC 1.1.1.271). Catalysed by GDP-L-fucose synthase: Gmer (124154629).
- D-Fructose => D-Fructose 6-phosphate. ATP + D-Fructose <=> ADP + D-Fructose 6-phosphate (R00760, EC 2.7.1.1). Catalysed by hexokinase: Hex-A, LOC124160125.
- N-Acetyl-D-galactosamine => N-Acetyl-alpha-D-galactosamine 1-phosphate. N-Acetyl-D-galactosamine + ATP <=> N-Acetyl-alpha-D-galactosamine 1-phosphate + ADP (R08967, EC 2.7.1.157). Catalysed by N-acetylgalactosamine kinase: Galk (124159015).

Other genes on the map
- NANS (124155457): sialic acid synthase [K05304; EC 2.5.1.56, 2.5.1.57, 2.5.1.132]
- 124168002: N-acylneuraminate-9-phosphatase [K01097; EC 3.1.3.29]
- 124155514: N-acetylneuraminate lyase B-like isoform X1 [K01639; EC 4.1.3.3]
- Csas (124170403): N-acylneuraminate cytidylyltransferase isoform X1 [K21749; EC 2.7.7.43, 2.7.7.92]
- LOC124154489 (124154489): NADH-cytochrome b5 reductase-like isoform X1 [K00326; EC 1.6.2.2]
- LOC124171913 (124171913): cytochrome b5 reductase 4 [K00326; EC 1.6.2.2]
- LOC124162151 (124162151): NADH-cytochrome b5 reductase 3-like isoform X1 [K00326; EC 1.6.2.2]
- Gmd (124157181): GDP-mannose 4,6 dehydratase [K01711; EC 4.2.1.47]

Modules complete in this genome
- UDP-Glc biosynthesis, Glc => UDP-Glc (M00549)
- UDP-Gal biosynthesis, Gal => UDP-Gal (M00554)
- UDP-GlcNAc biosynthesis, eukaryotes, Fru-6P => UDP-GlcNAc (M00892)
- UDP-GlcNAc biosynthesis, GlcNAc => UDP-GlcNAc (M01003)
- GDP-Man biosynthesis, Man => GDP-Man (M01015)
- GDP-Man biosynthesis, Fru-6P => GDP-Man (M01000)
